MapMan bin: Multi-process regulation > UPR (Unfolded Protein Response) signalling > IRE1-bZIP60 pathway > regulatory mediator (SVB)
Species: Spirodela polyrhiza
Database: MapMan bin assignment (PLAZA 5.0)
Identifier: 27.11.1.3
Parent bin: Multi-process regulation > UPR (Unfolded Protein Response) signalling > IRE1-bZIP60 pathway

Genes assigned to this bin (14):
Spipo6G0010900, Spipo0G0022400, Spipo25G0004600, Spipo2G0098200, Spipo6G0010600, Spipo0G0185300, Spipo15G0002500, Spipo1G0102800, Spipo0G0022100, Spipo0G0022300, Spipo6G0010800, Spipo0G0022200, Spipo15G0002400, Spipo0G0023500
